Organism: Gossypium raimondii
Source: PlantRegMap
Method: promoter scan with the factor's binding motif, no further support

Genes with the motif in their promoter (515):
Gorai.002G040600, Gorai.007G137300, Gorai.005G071300, Gorai.013G215000, Gorai.009G254900, Gorai.002G096200, Gorai.008G060300, Gorai.003G164500, Gorai.005G150000, Gorai.009G181000, Gorai.012G134400, Gorai.011G161800, Gorai.002G108300, Gorai.002G210600, Gorai.008G075700, Gorai.010G151300, Gorai.012G104900, Gorai.010G180900, Gorai.010G063200, Gorai.007G073600, Gorai.010G217000, Gorai.010G032600, Gorai.008G033500, Gorai.009G151800, Gorai.006G113200,
Gorai.004G100900, Gorai.008G087100, Gorai.010G099000, Gorai.006G232700, Gorai.009G152100, Gorai.004G242900, Gorai.004G171100, Gorai.002G186300, Gorai.001G205000, Gorai.007G125400, Gorai.011G064300, Gorai.008G098500, Gorai.011G013200, Gorai.005G045800, Gorai.009G002600, Gorai.003G064900, Gorai.012G113500, Gorai.008G255300, Gorai.008G063300, Gorai.007G298900, Gorai.003G014700, Gorai.007G202500, Gorai.006G023800, Gorai.009G213500, Gorai.005G138400,
Gorai.008G234400, Gorai.001G273200, Gorai.010G139800, Gorai.003G185700, Gorai.004G156600, Gorai.013G016500, Gorai.002G067900, Gorai.001G252700, Gorai.N027600, Gorai.012G068800, Gorai.001G050100, Gorai.012G024100, Gorai.011G291100, Gorai.007G117600, Gorai.001G112500, Gorai.007G141800, Gorai.001G144000, Gorai.005G034100, Gorai.013G121300, Gorai.011G019300, Gorai.006G190500, Gorai.005G107000, Gorai.005G111800, Gorai.007G134100, Gorai.012G173100,
Gorai.002G008700, Gorai.005G218600, Gorai.006G209200, Gorai.008G161900, Gorai.007G264700, Gorai.008G095000, Gorai.001G179300, Gorai.009G388300, Gorai.001G194200, Gorai.002G078300, Gorai.013G241900, Gorai.009G056500, Gorai.009G031700, Gorai.007G139600, Gorai.011G237100, Gorai.011G026600, Gorai.006G115400, Gorai.002G120300, Gorai.008G007900, Gorai.008G115300, Gorai.013G017100, Gorai.010G191700, Gorai.003G067200, Gorai.006G001200, Gorai.010G196300,
Gorai.003G079800, Gorai.005G092500, Gorai.003G133500, Gorai.013G012300, Gorai.007G259400, Gorai.006G008200, Gorai.009G004400, Gorai.002G013000, Gorai.008G265800, Gorai.003G008800, Gorai.004G141200, Gorai.006G022500, Gorai.001G148100, Gorai.005G254700, Gorai.010G116400, Gorai.009G095600, Gorai.001G014500, Gorai.003G053700, Gorai.006G163600, Gorai.009G095700, Gorai.013G016000, Gorai.004G258300, Gorai.007G221100, Gorai.009G277800, Gorai.008G004100,
Gorai.002G212500, Gorai.011G016000, Gorai.012G108800, Gorai.001G052300, Gorai.007G107800, Gorai.012G169600, Gorai.009G192900, Gorai.004G041200, Gorai.006G243400, Gorai.010G209200, Gorai.001G000800, Gorai.007G135300, Gorai.004G155000, Gorai.011G279500, Gorai.009G336900, Gorai.013G109700, Gorai.013G077200, Gorai.012G119000, Gorai.010G044200, Gorai.013G131700, Gorai.006G232100, Gorai.004G177200, Gorai.002G028100, Gorai.004G023300, Gorai.008G012600,
Gorai.010G099800, Gorai.004G008500, Gorai.004G184200, Gorai.004G044600, Gorai.009G278200, Gorai.001G245000, Gorai.008G237500, Gorai.002G217900, Gorai.006G003300, Gorai.N000300, Gorai.011G151400, Gorai.012G145300, Gorai.001G245300, Gorai.005G241800, Gorai.004G011800, Gorai.003G060600, Gorai.002G268500, Gorai.008G114400, Gorai.004G008600, Gorai.001G094600, Gorai.004G275100, Gorai.004G062100, Gorai.006G022300, Gorai.002G088100, Gorai.001G068500,
Gorai.011G035400, Gorai.005G241000, Gorai.004G140900, Gorai.001G021500, Gorai.009G096000, Gorai.007G086200, Gorai.005G081300, Gorai.013G163700, Gorai.009G227700, Gorai.009G197800, Gorai.010G218600, Gorai.002G262900, Gorai.002G115200, Gorai.008G284000, Gorai.007G302600, Gorai.007G118800, Gorai.008G083900, Gorai.005G241300, Gorai.011G053800, Gorai.002G191900, Gorai.002G203800, Gorai.007G306000, Gorai.009G196900, Gorai.005G195500, Gorai.009G127100,
Gorai.007G126000, Gorai.006G033300, Gorai.004G191900, Gorai.001G011700, Gorai.013G122900, Gorai.009G147000, Gorai.007G273200, Gorai.007G294000, Gorai.008G196000, Gorai.011G116900, Gorai.005G092100, Gorai.008G204400, Gorai.013G031800, Gorai.006G156800, Gorai.007G268600, Gorai.013G230200, Gorai.003G076700, Gorai.008G072700, Gorai.002G219400, Gorai.011G279300, Gorai.012G123000, Gorai.009G353500, Gorai.012G062100, Gorai.003G019600, Gorai.013G257600,
Gorai.006G135400, Gorai.007G272500, Gorai.009G098600, Gorai.003G082800, Gorai.001G160800, Gorai.001G248100, Gorai.009G359200, Gorai.006G022400, Gorai.002G006700, Gorai.004G177600, Gorai.011G162700, Gorai.003G029900, Gorai.009G039300, Gorai.004G180000, Gorai.009G023300, Gorai.006G163400, Gorai.009G325100, Gorai.005G234300, Gorai.010G252500, Gorai.004G027600, Gorai.009G082600, Gorai.011G114700, Gorai.005G027500, Gorai.005G031900, Gorai.001G096700,
Gorai.010G192600, Gorai.003G155500, Gorai.001G261900, Gorai.007G377800, Gorai.005G041700, Gorai.007G319600, Gorai.005G216800, Gorai.007G291800, Gorai.011G152400, Gorai.005G159200, Gorai.009G315100, Gorai.008G084700, Gorai.001G232800, Gorai.005G177200, Gorai.007G272300, Gorai.004G029800, Gorai.004G098400, Gorai.002G210700, Gorai.007G111500, Gorai.008G159600, Gorai.001G246400, Gorai.002G002700, Gorai.013G139900, Gorai.011G096200, Gorai.012G064600,
Gorai.003G002700, Gorai.001G112600, Gorai.002G120600, Gorai.012G110500, Gorai.008G075900, Gorai.013G118700, Gorai.004G103500, Gorai.011G031600, Gorai.008G130800, Gorai.002G049400, Gorai.010G137400, Gorai.009G058000, Gorai.004G235700, Gorai.010G011100, Gorai.008G161500, Gorai.004G276500, Gorai.009G087700, Gorai.004G178000, Gorai.001G136600, Gorai.005G240300, Gorai.009G304900, Gorai.003G158400, Gorai.004G291000, Gorai.005G053000, Gorai.009G142000,
Gorai.001G017600, Gorai.005G089800, Gorai.012G082900, Gorai.006G024300, Gorai.009G240900, Gorai.010G230900, Gorai.007G264500, Gorai.006G084200, Gorai.005G107500, Gorai.012G137400, Gorai.001G138000, Gorai.012G107000, Gorai.007G336500, Gorai.006G021000, Gorai.001G146800, Gorai.012G150800, Gorai.004G020300, Gorai.009G265000, Gorai.001G009500, Gorai.001G200000, Gorai.007G256000, Gorai.005G099700, Gorai.009G298900, Gorai.001G112400, Gorai.001G041800,
Gorai.007G181200, Gorai.010G253500, Gorai.007G211200, Gorai.011G238200, Gorai.007G373200, Gorai.006G099000, Gorai.010G046600, Gorai.001G051700, Gorai.011G112600, Gorai.006G079600, Gorai.004G197500, Gorai.008G245000, Gorai.010G237300, Gorai.011G110600, Gorai.009G189400, Gorai.007G261700, Gorai.004G057400, Gorai.002G021600, Gorai.009G165000, Gorai.001G229800, Gorai.005G148300, Gorai.007G343100, Gorai.N004100, Gorai.005G235200, Gorai.008G085600,
Gorai.001G169900, Gorai.002G040400, Gorai.007G336400, Gorai.005G223900, Gorai.010G164500, Gorai.004G117100, Gorai.012G041800, Gorai.008G039400, Gorai.004G150500, Gorai.001G275500, Gorai.001G262200, Gorai.001G084700, Gorai.003G181700, Gorai.007G100600, Gorai.007G284200, Gorai.002G036800, Gorai.011G060200, Gorai.007G256100, Gorai.012G044600, Gorai.004G175300, Gorai.005G071500, Gorai.008G024800, Gorai.009G393400, Gorai.004G027000, Gorai.009G195200,
Gorai.004G159900, Gorai.007G215000, Gorai.013G158200, Gorai.012G035300, Gorai.007G120900, Gorai.002G086200, Gorai.010G099500, Gorai.007G258700, Gorai.008G227200, Gorai.009G179500, Gorai.009G137000, Gorai.008G255700, Gorai.005G096900, Gorai.004G285400, Gorai.006G261600, Gorai.007G237000, Gorai.007G276800, Gorai.003G039200, Gorai.009G235800, Gorai.001G252900, Gorai.011G154700, Gorai.008G129700, Gorai.006G241000, Gorai.002G005000, Gorai.007G107900,
Gorai.010G089400, Gorai.007G136600, Gorai.004G100100, Gorai.010G066700, Gorai.003G053200, Gorai.009G163200, Gorai.005G037800, Gorai.008G129400, Gorai.011G270200, Gorai.004G218800, Gorai.007G313000, Gorai.009G452100, Gorai.009G254600, Gorai.009G087100, Gorai.006G084500, Gorai.003G060500, Gorai.001G105900, Gorai.009G107800, Gorai.003G127700, Gorai.009G408200, Gorai.008G282300, Gorai.012G133900, Gorai.009G413500, Gorai.011G108200, Gorai.006G232000,
Gorai.005G160700, Gorai.013G012000, Gorai.002G043000, Gorai.006G052400, Gorai.004G128500, Gorai.002G043400, Gorai.013G122700, Gorai.013G218900, Gorai.008G258100, Gorai.003G099800, Gorai.007G297100, Gorai.010G250700, Gorai.006G241100, Gorai.013G120300, Gorai.009G399800, Gorai.004G006100, Gorai.007G127200, Gorai.009G193700, Gorai.001G076300, Gorai.009G266700, Gorai.004G098900, Gorai.009G343300, Gorai.009G134900, Gorai.006G038800, Gorai.010G134900,
Gorai.009G402200, Gorai.008G059400, Gorai.004G190600, Gorai.011G128200, Gorai.010G089300, Gorai.005G267400, Gorai.002G190800, Gorai.004G024100, Gorai.003G159800, Gorai.003G020500, Gorai.008G099100, Gorai.005G251500, Gorai.013G070000, Gorai.001G014300, Gorai.006G034800, Gorai.009G197300, Gorai.001G245900, Gorai.007G330800, Gorai.009G026900, Gorai.013G260500, Gorai.005G109700, Gorai.004G069600, Gorai.009G077900, Gorai.008G006600, Gorai.002G016800,
Gorai.002G160500, Gorai.009G162000, Gorai.007G322400, Gorai.009G358900, Gorai.010G099300, Gorai.002G237600, Gorai.007G268000, Gorai.003G027200, Gorai.001G201500, Gorai.003G113500, Gorai.009G105800, Gorai.007G368900, Gorai.009G384300, Gorai.005G255500, Gorai.007G064000, Gorai.001G050200, Gorai.006G125100, Gorai.004G250000, Gorai.001G155500, Gorai.004G033400, Gorai.004G157000, Gorai.013G207500, Gorai.002G109500, Gorai.008G204300, Gorai.006G162000,
Gorai.008G240900, Gorai.004G191600, Gorai.001G258700, Gorai.005G038100, Gorai.006G150300, Gorai.009G398700, Gorai.011G063800, Gorai.010G165800, Gorai.011G253000, Gorai.001G252500, Gorai.005G019300, Gorai.001G245800, Gorai.009G336500, Gorai.007G005000, Gorai.007G241600

Regulon: Gorai.009G105400 targets
